Brassinosteroid biosynthesis - Amaranthus tricolor (tampala)
KEGG pathway atri00905
Organism: Amaranthus tricolor (tampala) (Eukaryotes > Plants > Eudicots > Amaranth family)
The steps and any description are KEGG's general ones. This genome's genes are matched to them by orthology.
Class: Metabolism > Metabolism of terpenoids and polyketides

Brassinosteroids are a group of plant steroid hormones that regulate growth and development. More than fifty naturally occurring brassinosteroids have been identified in a wide range of plant species. The most abundant and widely occurring brassinosteroids are C28 steroids, and among them brassinolide (BL) is the most biologically active. Plants have multiple pathways for biosynthesis of BL, which are derived from the steroid biosynthetic pathway. Two pathways from campestanol to castasterone (CS), C6 oxidation and the late-C6 oxidation pathways, operate in many plants. Another branching pathway, the early-C22 oxidation pathway, was demonstrated using a brassinosteroid-deficient mutant of Arabidopsis thaliana. Recently, a new shortcut pathway from campesterol to 6-deoxotyphasterol was demonstrated by a functional analysis of cytochrome P450 monooxygenases responsible for brassinosteroid biosynthesis. Thus, at least four pathways are involved in the biosynthesis of CS, and CS is further metabolized to BL by lactonization of the B ring.

Castasterone biosynthesis, plants, campesterol => castasterone (module M00371, complete in this genome)
1. Campesterol => 22alpha-Hydroxy-campesterol. Campesterol + Oxygen + [Reduced NADPH---hemoprotein reductase] <=> 22alpha-Hydroxy-campesterol + [Oxidized NADPH---hemoprotein reductase] + H2O (R07445, EC 1.14.14.178). Catalysed by steroid 22S-hydroxylase: 130807369.
2. 22alpha-Hydroxy-campesterol => (22S)-22-Hydroxycampest-4-en-3-one. 22alpha-Hydroxy-campesterol + [Reduced NADPH---hemoprotein reductase] + Oxygen <=> (22S)-22-Hydroxycampest-4-en-3-one + [Oxidized NADPH---hemoprotein reductase] + 2 H2O (R07446, EC 1.14.19.79). Catalysed by 3beta,22alpha-dihydroxysteroid 3-dehydrogenase: 130803046.
3. (22S)-22-Hydroxycampest-4-en-3-one => 22alpha-Hydroxy-5alpha-campestan-3-one. (22S)-22-Hydroxycampest-4-en-3-one + NADPH + H+ <=> 22alpha-Hydroxy-5alpha-campestan-3-one + NADP+ (R07447, EC 1.3.1.22). Catalysed by steroid 5-alpha-reductase: 130815806.
4. 22alpha-Hydroxy-5alpha-campestan-3-one => 3-Dehydro-6-deoxoteasterone. 22alpha-Hydroxy-5alpha-campestan-3-one + [Reduced NADPH---hemoprotein reductase] + Oxygen <=> 3-Dehydro-6-deoxoteasterone + [Oxidized NADPH---hemoprotein reductase] + H2O (R07791, EC 1.14.14.147). Catalysed by 3-epi-6-deoxocathasterone 23-monooxygenase: 130807928; 3-epi-6-deoxocathasterone 23-monooxygenase: 130812630.
5. 3-Dehydro-6-deoxoteasterone <=> 6-Deoxotyphasterol. Reaction R07473. No gene is listed for this step.
6. 6-Deoxotyphasterol => 6-Deoxocastasterone. 6-Deoxotyphasterol + NADPH + H+ + Oxygen <=> 6-Deoxocastasterone + NADP+ + H2O (R07474, EC 1.14.-.-). Catalysed by typhasterol/6-deoxotyphasterol 2alpha-hydroxylase: 130813760, 130813762.
7. 6-Deoxocastasterone => 6alpha-Hydroxycastasterone. 6-Deoxocastasterone + Oxygen + [Reduced NADPH---hemoprotein reductase] <=> 6alpha-Hydroxycastasterone + H2O + [Oxidized NADPH---hemoprotein reductase] (R07450, EC 1.14.14.179). Catalysed by brassinosteroid 6-oxygenase: 130802184, 130803910.
8. 6alpha-Hydroxycastasterone => Castasterone. 6alpha-Hydroxycastasterone + Oxygen + [Reduced NADPH---hemoprotein reductase] <=> Castasterone + 2 H2O + [Oxidized NADPH---hemoprotein reductase] (R07451, EC 1.14.14.179). Catalysed by brassinosteroid 6-oxygenase: 130802184, 130803910.

Further reactions
Campest-4-en-3-one => 5alpha-Campestan-3-one. Campest-4-en-3-one + NADPH + H+ <=> 5alpha-Campestan-3-one + NADP+ (R07429, EC 1.3.1.22). Catalysed by steroid 5-alpha-reductase: 130815806.
5alpha-Campestan-3-one => 22alpha-Hydroxy-5alpha-campestan-3-one. 5alpha-Campestan-3-one + Oxygen + [Reduced NADPH---hemoprotein reductase] <=> 22alpha-Hydroxy-5alpha-campestan-3-one + [Oxidized NADPH---hemoprotein reductase] + H2O (R07453, EC 1.14.14.178). Catalysed by steroid 22S-hydroxylase: 130807369.
6-Deoxocathasterone => 6-Deoxoteasterone. 6-Deoxocathasterone + Oxygen <=> 6-Deoxoteasterone + H2O (R07448, EC 1.14.-.-). Catalysed by 3-epi-6-deoxocathasterone 23-monooxygenase: 130807928; 3-epi-6-deoxocathasterone 23-monooxygenase: 130812630.
3-Dehydro-6-deoxoteasterone => 3-Dehydroteasterone. 3-Dehydro-6-deoxoteasterone + 2 Oxygen + 2 [Reduced NADPH---hemoprotein reductase] <=> 3-Dehydroteasterone + 3 H2O + 2 [Oxidized NADPH---hemoprotein reductase] (R07457, EC 1.14.14.179). Catalysed by brassinosteroid 6-oxygenase: 130802184, 130803910.
Typhasterol => Castasterone. Typhasterol + NADPH + H+ + Oxygen <=> Castasterone + NADP+ + H2O (R07470, EC 1.14.-.-). Catalysed by typhasterol/6-deoxotyphasterol 2alpha-hydroxylase: 130813760, 130813762.
Brassinolide <=> 26-Hydroxybrassinolide (R09762, EC 1.14.-.-). Catalysed by PHYB activation tagged suppressor 1: 130824174, 130826528, 130815860.
Castasterone <=> 26-Hydroxycastasterone (R09761, EC 1.14.-.-). Catalysed by PHYB activation tagged suppressor 1: 130824174, 130826528, 130815860.
6-Deoxoteasterone => Teasterone. 6-Deoxoteasterone + 2 Oxygen + 2 [Reduced NADPH---hemoprotein reductase] <=> Teasterone + 3 H2O + 2 [Oxidized NADPH---hemoprotein reductase] (R07455, EC 1.14.14.179). Catalysed by brassinosteroid 6-oxygenase: 130802184, 130803910.
6-Deoxoteasterone <=> 3-Dehydro-6-deoxoteasterone. 6-Deoxoteasterone + [Reduced NADPH---hemoprotein reductase] + Oxygen <=> 3-Dehydro-6-deoxoteasterone + [Oxidized NADPH---hemoprotein reductase] + 2 H2O (R12965, EC 1.14.19.79). Catalysed by 3beta,22alpha-dihydroxysteroid 3-dehydrogenase: 130803046.
3-epi-6-Deoxocathasterone => 6-Deoxotyphasterol. 3-epi-6-Deoxocathasterone + [Reduced NADPH---hemoprotein reductase] + Oxygen <=> 6-Deoxotyphasterol + [Oxidized NADPH---hemoprotein reductase] + H2O (R07792, EC 1.14.14.147). Catalysed by 3-epi-6-deoxocathasterone 23-monooxygenase: 130807928; 3-epi-6-deoxocathasterone 23-monooxygenase: 130812630.
6-Deoxotyphasterol => Typhasterol. 6-Deoxotyphasterol + 2 Oxygen + 2 [Reduced NADPH---hemoprotein reductase] <=> Typhasterol + 3 H2O + 2 [Oxidized NADPH---hemoprotein reductase] (R07458, EC 1.14.14.179). Catalysed by brassinosteroid 6-oxygenase: 130802184, 130803910.
Campestanol => 6-Deoxocathasterone. Campestanol + Oxygen + [Reduced NADPH---hemoprotein reductase] <=> 6-Deoxocathasterone + [Oxidized NADPH---hemoprotein reductase] + H2O (R07454, EC 1.14.14.178). Catalysed by steroid 22S-hydroxylase: 130807369.
6-Oxocampestanol => Cathasterone. 6-Oxocampestanol + Oxygen + NADPH <=> Cathasterone + NADP+ + H2O (R07430, EC 1.14.13.-). Catalysed by steroid 22S-hydroxylase: 130807369.
Cathasterone => Teasterone. Cathasterone + Oxygen + Reduced acceptor <=> Teasterone + H2O + Acceptor (R07431, EC 1.14.-.-). Catalysed by 3-epi-6-deoxocathasterone 23-monooxygenase: 130807928; 3-epi-6-deoxocathasterone 23-monooxygenase: 130812630.
Campest-4-en-3-one => (22S)-22-Hydroxycampest-4-en-3-one. Campest-4-en-3-one + Oxygen + [Reduced NADPH---hemoprotein reductase] <=> (22S)-22-Hydroxycampest-4-en-3-one + [Oxidized NADPH---hemoprotein reductase] + H2O (R07452, EC 1.14.14.178). Catalysed by steroid 22S-hydroxylase: 130807369.
(22S)-22-Hydroxycampest-4-en-3-one => (22R,23R)-22,23-Dihydroxy-campest-4-en-3-one. (22S)-22-Hydroxycampest-4-en-3-one + [Reduced NADPH---hemoprotein reductase] + Oxygen <=> (22R,23R)-22,23-Dihydroxy-campest-4-en-3-one + [Oxidized NADPH---hemoprotein reductase] + H2O (R07787, EC 1.14.14.147). Catalysed by 3-epi-6-deoxocathasterone 23-monooxygenase: 130807928; 3-epi-6-deoxocathasterone 23-monooxygenase: 130812630.
22alpha-Hydroxy-campesterol => (22R,23R)-22,23-Dihydroxycampesterol. 22alpha-Hydroxy-campesterol + [Reduced NADPH---hemoprotein reductase] + Oxygen <=> (22R,23R)-22,23-Dihydroxycampesterol + [Oxidized NADPH---hemoprotein reductase] + H2O (R07786, EC 1.14.14.147). Catalysed by 3-epi-6-deoxocathasterone 23-monooxygenase: 130807928; 3-epi-6-deoxocathasterone 23-monooxygenase: 130812630.

Modules complete in this genome
Castasterone biosynthesis, plants, campesterol => castasterone (M00371)
